One subsystem of EMBL GEMs Carnobacterium gallinarum DSM 4847 MT44, a genome-scale metabolic model of Carnobacterium gallinarum DSM 4847 MT44: 4 reactions and 3 genes.
The model file names no subsystems; reactions are grouped by the subsystem or pathway that their identifiers have in BiGG, VMH, KEGG or MetaCyc, so a group may be only a fragment of its pathway.

1. Isobutyryl-CoA mutase, EC 5.4.99.13
   Butanoyl-CoA ⇌ Isobutyryl-CoA  (cytosol)

2. Inositol 2-dehydrogenase, EC 1.1.1.18
   Myo-Inositol + Nicotinamide adenine dinucleotide → H+ + Nicotinamide adenine dinucleotide - reduced + 2-Inosose  (cytosol)
   Genes: WP_034562879.1 or WP_034563639.1

3. 2-ketoglutarate ferredoxin oxidoreductase
   2-Oxoglutarate + Coenzyme A + Ferredoxin (oxidized form 4:2) → CO2 + H+ + Succinyl-CoA + Ferredoxin (reduced form 4:2)  (cytosol)

4. Pyruvate,phosphate dikinase., EC 2.7.9.1
   ATP + Phosphate + Pyruvate → AMP + H+ + Phosphoenolpyruvate + Diphosphate  (cytosol)
   Genes: WP_034564613.1

Genes: WP_034562879.1, WP_034563639.1, WP_034564613.1

Subsystem: Central Metabolism